Organism: Ananas comosus
Source: MapMan bin assignment (PLAZA 5.0)

Genes assigned to this bin (1):
- LOC109707513 (probable signal recognition particle 43 kDa protein, chloroplastic)

MapMan bin: Protein translocation > chloroplast > thylakoid membrane SRP insertion system > SRP43-SRP54 transit complex > component cpSRP43
Identifier: 23.1.7.3.1
Parent bin: Protein translocation > chloroplast > thylakoid membrane SRP insertion system > SRP43-SRP54 transit complex
